Pathway: Protein export - Arthrobacter alpinus A3
KEGG pathway arw03060
Organism: Arthrobacter alpinus A3 (Prokaryotes > Bacteria > Actinomycetota > Arthrobacter)
Projected from a reference pathway through KEGG orthologs, so not all of it need apply to this organism.
Class: Genetic Information Processing > Folding, sorting and degradation

The protein export is the active transport of proteins from the cytoplasm to the exterior of the cell, or to the periplasmic compartment in Gram-negative bacteria. The sec dependent pathway is the general protein export system that transports newly synthesized proteins into or across the cell membrane. The translocation channel is formed from a conserved trimeric membrane protein complex, called the Sec61/SecY complex. The twin-arginine translocation (Tat) pathway is another protein transport system that transports folded proteins in bacteria, archaea, and chloroplasts. Many Tat systems comprise three functionally different membrane proteins, TatA, TatB, and TatC, but TatA and TatE seem to have overlapping functions, with TatA having by far the more important role.

Genes:
* MB46_13340: preprotein translocase subunit SecY [K03076]
* MB46_13530: preprotein translocase subunit SecE [K03073]
* MB46_05075: preprotein translocase subunit SecG [K03075]
* MB46_08655: preprotein translocase subunit SecD [K03072]
* MB46_08650: preprotein translocase subunit SecF [K03074]
* MB46_08660: preprotein translocase subunit YajC [K03210]
* MB46_16090: preprotein translocase YidC [K03217]
* MB46_11615: preprotein translocase subunit SecA [K03070; EC 7.4.2.8]
* MB46_09615: signal recognition particle [K03106; EC 3.6.5.4]
* MB46_09665: signal recognition particle-docking protein FtsY [K03110]
* MB46_05445: hypothetical protein [K03116]
* MB46_12390: preprotein translocase subunit TatA [K03117]
* MB46_05450: preprotein translocase subunit TatC [K03118]
* MB46_09555: S26 family signal peptidase [K03100; EC 3.4.21.89]
* MB46_09560: S26 family signal peptidase [K03100; EC 3.4.21.89]
* MB46_08195: lipoprotein signal peptidase [K03101; EC 3.4.23.36]
* MB46_02645: hypothetical protein [K13280; EC 3.4.21.89]
* MB46_02675: S26 family signal peptidase [K13280; EC 3.4.21.89]
